UMP biosynthesis via de novo pathway in Paraprevotella xylaniphila YIT 11841

Class: Pyrimidine metabolism. Proteins placed by automatic annotation (unreviewed entries).

Sub-pathway: (S)-dihydroorotate from bicarbonate
Step 1 of 3: carbamoyl-phosphate synthase (glutamine-hydrolyzing) (EC 6.3.5.5); glutaminase (EC 3.5.1.2). Genes: carA (HMPREF9442_03022, F3QXT3)
  hydrogencarbonate + L-glutamine + 2 ATP + H2O = carbamoyl phosphate + L-glutamate + 2 ADP + phosphate + 2 H(+) [RHEA:18633]
  L-glutamine + H2O = L-glutamate + NH4(+) [RHEA:15889]
Step 2 of 3: aspartate carbamoyltransferase (EC 2.1.3.2). Genes: pyrB (HMPREF9442_02864, F3QXC9)
  carbamoyl phosphate + L-aspartate = N-carbamoyl-L-aspartate + phosphate + H(+) [RHEA:20013]

Sub-pathway: UMP from orotate
Step 1 of 2: orotate phosphoribosyltransferase (EC 2.4.2.10). Genes: pyrE (HMPREF9442_01348, F3QT33)
  orotidine 5'-phosphate + diphosphate = orotate + 5-phospho-alpha-D-ribose 1-diphosphate [RHEA:10380]
Step 2 of 2: orotidine-5'-phosphate decarboxylase (EC 4.1.1.23). Genes: HMPREF9442_00472 (F3QQN0)
  orotidine 5'-phosphate + H(+) = UMP + CO2 [RHEA:11596]

Not placed at a step:
Member. Genes: pyrD (HMPREF9442_01908, F3QUN5)
  (S)-dihydroorotate + A = orotate + AH2 [RHEA:18073]
